# Coenzyme metabolism > tetrahydrofolate metabolism > p-aminobenzoate biosynthesis > aminodeoxychorismate lyase

Organism: Brachypodium distachyon
Source: MapMan bin assignment (PLAZA 5.0)

Genes assigned to this bin (2):
- LOC100846388 (D-amino-acid transaminase, chloroplastic)
- LOC100841858 (D-amino-acid transaminase, chloroplastic)

Identifier: 7.5.1.2
Parent bin: Coenzyme metabolism > tetrahydrofolate metabolism > p-aminobenzoate biosynthesis
